# Anaerococcus mediterraneensis GNH

Carbohydrate-active enzymes of this genome, by CAZy family (locus or protein name [GenBank protein]).
Taxonomy ID: 1870984
Lineage: cellular organisms; Bacteria; Bacillati; Bacillota; Tissierellia; Tissierellales; Peptoniphilaceae; Anaerococcus
Glycoside Hydrolases (GH) in 2 proteins; GlycosylTransferases (GT) in 8 proteins; Carbohydrate Esterases (CE) in 2 proteins

GH18
  LV469_01915 [UHR03064.1]
GH73
  LV469_08040 [UHR02586.1]
GT2
  LV469_04140 [UHR03485.1]
GT26
  LV469_03775 [UHR03418.1]
GT28
  LV469_07840 [UHR02547.1]
  LV469_03310 (MurG) [UHR03335.1]
GT51
  LV469_08840 [UHR02724.1]
  LV469_08245 [UHR02613.1]
GT119
  LV469_03315 [UHR03336.1]
  LV469_02445 [UHR03166.1]
CE4
  LV469_08080 [UHR02594.1]
  LV469_08065 [UHR02591.1]